Transport reactions in Ailuropoda melanoleuca (part 13 of 20)
Subsystem of 9646 (GEMsforTrophicLevels), a genome-scale metabolic model of Ailuropoda melanoleuca. It holds 4129 reactions and 602 genes.

reaction | equation | compartment | EC | gene rule | PMID
ATPasel: V-Type ATPase, H+ Transporting, Lysosomal | ATP [cytosol] + H2O [cytosol] → ADP [cytosol] + H+ [lysosome] + Pi [cytosol] | several | 3.6.3.14 | ((ATP6V0B and ATP6V0D2 and ATP6V0A4 and ATP6V0C and ATP6V0E1) or (ATP6V0B and ATP6V0D2 and ATP6V0A2 and ATP6V0C and ATP6V0E1) or (ATP6V0B and ATP6V0D1 and ATP6V0A4 and ATP6V0C and ATP6V0E1) or (ATP6V0B and ATP6V0D2 and ATP6V0A1 and ATP6V0C and ATP6V0E1) or (ATP6V0B and ATP6V0A1 and ATP6V0D1 and ATP6V0C and ATP6V0E1) or (ATP6V0B and TCIRG1 and ATP6V0D1 and ATP6V0C and ATP6V0E1) or (ATP6V0B and ATP6V0A2 and ATP6V0D1 and ATP6V0C and ATP6V0E1) or (ATP6V0B and TCIRG1 and ATP6V0D2 and ATP6V0C and ATP6V0E1)) and ((ATP6V1F and ATP6V1A and ATP6V1D and ATP6V1H and ATP6V1B2 and ATP6V1C1) or (ATP6V1F and ATP6V1A and ATP6V1D and ATP6V1H and ATP6V1C1 and ENSAMEG00000015864 and ATP6V1G3) or (ATP6V1F and ATP6V1A and ATP6V1D and ATP6V1C2 and ATP6V1H and ATP6V1B2 and ATP6V1E2 and ATP6V1G3) or (ATP6V1F and ATP6V1A and ATP6V1D and ATP6V1C2 and ATP6V1H and ENSAMEG00000015864) or (ATP6V1F and ATP6V1A and ATP6V1D and ATP6V1C2 and ATP6V1H and ENSAMEG00000015864 and ATP6V1E2) or (ATP6V1F and ATP6V1A and ATP6V1D and ATP6V1H and ATP6V1C1 and ENSAMEG00000015864) or (ATP6V1F and ATP6V1A and ATP6V1D and ATP6V1H and ATP6V1B2 and ATP6V1C1 and ATP6V1E2 and ATP6V1G3) or (ATP6V1F and ATP6V1A and ATP6V1D and ATP6V1H and ATP6V1B2 and ATP6V1C1 and ATP6V1G3) or (ATP6V1F and ATP6V1A and ATP6V1D and ATP6V1H and ATP6V1C1 and ENSAMEG00000015864 and ATP6V1E2) or (ATP6V1F and ATP6V1A and ATP6V1D and ATP6V1H and ATP6V1C1 and ENSAMEG00000015864 and ATP6V1E2 and ATP6V1G3) or (ATP6V1F and ATP6V1A and ATP6V1D and ATP6V1C2 and ATP6V1H and ATP6V1B2 and ATP6V1G3) or (ATP6V1F and ATP6V1A and ATP6V1D and ATP6V1C2 and ATP6V1H and ATP6V1B2) or (ATP6V1F and ATP6V1A and ATP6V1D and ATP6V1C2 and ATP6V1H and ENSAMEG00000015864 and ATP6V1G3) or (ATP6V1F and ATP6V1A and ATP6V1D and ATP6V1C2 and ATP6V1H and ENSAMEG00000015864 and ATP6V1E2 and ATP6V1G3) or (ATP6V1F and ATP6V1A and ATP6V1D and ATP6V1H and ATP6V1B2 and ATP6V1C1 and ATP6V1E2) or ((ENSAMEG00000012509 or ATP6V1G1) and ATP6V1F and ATP6V1A and ATP6V1D and ATP6V1H and ATP6V1C1 and ENSAMEG00000015864 and ATP6V1E2) or ((ENSAMEG00000012509 or ATP6V1G1) and ATP6V1F and ATP6V1A and ATP6V1D and ATP6V1C2 and ATP6V1H and ATP6V1B2 and ATP6V1E2) or ((ENSAMEG00000012509 or ATP6V1G1) and ATP6V1F and ATP6V1A and ATP6V1D and ATP6V1H and ATP6V1B2 and ATP6V1C1) or ((ENSAMEG00000012509 or ATP6V1G1) and ATP6V1F and ATP6V1A and ATP6V1D and ATP6V1H and ATP6V1C1 and ENSAMEG00000015864) or ((ENSAMEG00000012509 or ATP6V1G1) and ATP6V1F and ATP6V1A and ATP6V1D and ATP6V1C2 and ATP6V1H and ENSAMEG00000015864 and ATP6V1E2) or ((ENSAMEG00000012509 or ATP6V1G1) and ATP6V1F and ATP6V1A and ATP6V1D and ATP6V1C2 and ATP6V1H and ENSAMEG00000015864) or ((ENSAMEG00000012509 or ATP6V1G1) and ATP6V1F and ATP6V1A and ATP6V1D and ATP6V1C2 and ATP6V1H and ATP6V1B2) or ((ENSAMEG00000012509 or ATP6V1G1) and ATP6V1F and ATP6V1A and ATP6V1D and ATP6V1H and ATP6V1B2 and ATP6V1C1 and ATP6V1E2) or (ATP6V1F and ATP6V1A and ATP6V1D and ATP6V1C2 and ATP6V1H and ATP6V1B2 and ATP6V1E2)) | 10224039, 12628346
BVITEt: Beta-Tocopherol (Vit. E) Transport | Beta-Tocopherol [extracellular] → Beta-Tocopherol [cytosol] | several | - | - | -
BZt: Benzoate Transport (Diffusion) | benzoate [extracellular] ⇌ benzoate [cytosol] | several | 3.5.1.6 | - | -
BZtr: Benzene Transporter, Endoplasmic Reticulum | benzoate [cytosol] ⇌ benzoate [endoplasmic reticulum] | several | - | - | -
BZtm: Intracellular Transport of Benzoate | benzoate [cytosol] ⇌ benzoate [mitochondria] | several | - | - | -
CDPDAGtm: Intracellular Transport | CDP-diacylglycerol-LD-PI pool [cytosol] ⇌ CDP-diacylglycerol-LD-PI pool [mitochondria] | several | 1.1.1.197 | - | -
CLPNDCOAtx: Fatty Acid Intracellular Transport | (7Z,10Z,13Z,16Z,19Z)-docosapentaenoyl-CoA [cytosol] ⇌ (7Z,10Z,13Z,16Z,19Z)-docosapentaenoyl-CoA [peroxisome] | several | - | - | -
CO2tn: CO2 Nuclear Transport via Diffusion | CO2 [nucleus] ⇌ CO2 [cytosol] | several | - | - | -
CRMPte: Crmp Hs Transport | ceramide-1P pool [cytosol] ⇌ ceramide-1P pool [extracellular] | several | 2.7.7.15 | - | 15585321
CRNtx: Carnitine Transport Peroxisome to Mitochondria | 4,8-dimethylnonanoylcarnitine [peroxisome] ⇌ 4,8-dimethylnonanoylcarnitine [mitochondria] | several | - | - | 12814641, 15464416
DAG_HSter: Transport of Diacylglycerol, Endoplasmatic Reticulum | 1,2-diacylglycerol-LD-TAG pool [endoplasmic reticulum] → 1,2-diacylglycerol-LD-TAG pool [cytosol] | several | 3.5.4.4 | - | -
DHFtm: Dihydrofolate Reversible Mitochondrial Transport | dihydrofolate [cytosol] ⇌ dihydrofolate [mitochondria] | several | 2.8.2.2 | - | 11375437
FRDPtc: Lipid, Flip-Flop Intracellular Transport | farnesyl-PP [peroxisome] ⇌ farnesyl-PP [cytosol] | several | 6.3.2.17 | - | 12840657
FRDPtcr: Transport of Farnesyl Diphosphate into the Endoplasmic Reticulum | farnesyl-PP [cytosol] ⇌ farnesyl-PP [endoplasmic reticulum] | several | - | - | -
FRDPtr: Lipid, Flip-Flop Intracellular Transport | farnesyl-PP [peroxisome] ⇌ farnesyl-PP [endoplasmic reticulum] | several | 6.3.2.17 | - | 12121718, 12840657, 14713247
FUCFUC12GAL14ACGLCGALGLUSIDEte: Blood Group Intracellular Transport | Ley Glycolipid [extracellular] ⇌ Ley Glycolipid [cytosol] | several | - | - | -
FUCFUC12GAL14ACGLCGALGLUSIDEtg: Blood Group Intracellular Transport | Ley Glycolipid [Golgi apparatus] ⇌ Ley Glycolipid [cytosol] | several | - | - | -
FUCFUCGALACGLCGALGLUSIDEte: Blood Group Intracellular Transport | Leb Glycolipid [extracellular] ⇌ Leb Glycolipid [cytosol] | several | - | - | -
FUCFUCGALACGLCGALGLUSIDEtg: Blood Group Intracellular Transport | Leb Glycolipid [Golgi apparatus] ⇌ Leb Glycolipid [cytosol] | several | 3.2.1.51 | - | -
GALGLUSIDEtg: Transport of Galactosyl Glucosyl Ceramide | Galactosyl Glucosyl Ceramide [cytosol] ⇌ Galactosyl Glucosyl Ceramide [Golgi apparatus] | several | 3.2.1.23 | - | -
GALGLUSIDEtl: Transport of Galactosyl Glucosyl Ceramide | Galactosyl Glucosyl Ceramide [cytosol] ⇌ Galactosyl Glucosyl Ceramide [lysosome] | several | 3.2.1.23 | - | -
GDPtg: Transport of Guanosine-5'-Diphosphate | GDP [cytosol] ⇌ GDP [Golgi apparatus] | several | 2.1.2.10 | - | -
GLYC_St: Secretion of L-Glycerate | (S)-Glycerate [cytosol] → (S)-Glycerate [extracellular] | several | 1.2.3.5 | - | 9604805
HDD2COAtx: Transport of Trans-Hexadec-2-Enoyl Coenzyme A | (2E)-hexadecenoyl-CoA [cytosol] ⇌ (2E)-hexadecenoyl-CoA [peroxisome] | several | - | - | -
HKt: H+/K+ Gastric/Non-Gastric P-ATPase And ABC ATPase | ATP [cytosol] + H2O [cytosol] + K+ [extracellular] → ADP [cytosol] + H+ [extracellular] + K+ [cytosol] + Pi [cytosol] | several | 3.6.3.10 | ATP4A and ATP4B | 2160952, 7900835
HMGCOAtx: Hydroxymethylglutaryl Coenzyme A Reversible Peroxisomal Transport | HMG-CoA [cytosol] ⇌ HMG-CoA [peroxisome] | several | - | - | 14713247
HRETNtn: 4-Hydroxyretinoic Acid Transport, Nuclear | 4-hydroxyretinoic acid [cytosol] ⇌ 4-hydroxyretinoic acid [nucleus] | several | - | - | 1503811
Htr: H Transporter, Endoplasmic Reticulum | H+ [cytosol] ⇌ H+ [endoplasmic reticulum] | several | - | - | -
Htx: H Transporter, Peroxisome | H+ [cytosol] ⇌ H+ [peroxisome] | several | - | - | -
HXANtl: Hypoxanthine Faciliated Transport from Lysosome | hypoxanthine [lysosome] ⇌ hypoxanthine [cytosol] | several | - | SLC29A3 | 12838422, 15701636, 2925670
HMR_4848 | hypoxanthine [cytosol] ⇌ hypoxanthine [extracellular] | several | - | SLC29A2 | 12838422, 168203, 3728675, 8438778, 12006583, 14747464, 16595656, 17187757, 17279066, 6778226, 7479738, 7419607, 1260500
HMR_8754 | hypoxanthine [cytosol] → hypoxanthine [peroxisome] | several | - | - | -
INStl: Transport of Inosine, Faciliated, Lysosomal | inosine [lysosome] ⇌ inosine [cytosol] | several | - | SLC29A3 | 12838422, 15701636, 2925670
HMR_4844 | adenosine [cytosol] + inosine [extracellular] ⇌ adenosine [extracellular] + inosine [cytosol] | several | 2.3.1.85 | FASN | 1550832, 8438778
HMR_4845 | adenosine [extracellular] + Na+ [extracellular] → adenosine [cytosol] + Na+ [cytosol] | several | - | SLC28A3 or SLC28A1 | 12856181, 10772724
HMR_5032 | adenosine [cytosol] ⇌ adenosine [extracellular] | several | - | SLC29A4 or SLC29A1 or SLC29A2 | 12838422, 12006583, 14747464, 16595656, 17187757, 17279066, 7479738
HMR_6355 | adenosine [extracellular] + 2 Na+ [extracellular] → adenosine [cytosol] + 2 Na+ [cytosol] | several | - | SLC28A3 | 12856181
HMR_5031 | adenosine [cytosol] ⇌ adenosine [mitochondria] | several | - | SLC29A1 | 12838422, 12006583, 14747464, 16595656, 17187757, 17279066, 7479738
HMR_7714 | adenosine [cytosol] ⇌ adenosine [lysosome] | several | - | SLC29A3 | -
ADNCNT3tc: Adenosine Transport Cnt3 | adenosine [extracellular] + H+ [extracellular] ⇌ adenosine [cytosol] + H+ [cytosol] | several | - | SLC28A3 or SLC29A4 | -
HMR_5042 | inosine [cytosol] ⇌ inosine [extracellular] | several | - | SLC29A1 or SLC29A2 | 12838422, 12006583, 14747464, 16595656, 17187757, 17279066, 7479738
HMR_6353 | inosine [extracellular] + Na+ [extracellular] → inosine [cytosol] + Na+ [cytosol] | several | - | SLC28A3 | 12856181, 10772724
HMR_8910 | inosine [cytosol] ⇌ inosine [mitochondria] | several | - | SLC29A1 | -
INSt2: Inosine Transport in via Proton Symport, Reversible | H+ [extracellular] + inosine [extracellular] ⇌ H+ [cytosol] + inosine [cytosol] | several | - | SLC28A3 | -
HMR_6357 | inosine [extracellular] + 2 Na+ [extracellular] → inosine [cytosol] + 2 Na+ [cytosol] | several | - | SLC28A3 | 12856181
IPDPtr: Isopentenyl Diphosphate Transport, Endoplasmatic Reticulum | isopentenyl-pPP [endoplasmic reticulum] ⇌ isopentenyl-pPP [cytosol] | several | 5.3.3.2 | - | 11111079
HMR_3948 | isopentenyl-pPP [cytosol] ⇌ isopentenyl-pPP [peroxisome] | several | - | - | -
LCTStg: Lactose Transport from Golgi to Extracellular (Via Vesicle) | lactose [Golgi apparatus] → lactose [extracellular] | several | 1.14.13.9 | - | -
LIPOti: Transport of Lipoate  via Sodium Symport | ATP [cytosol] + H2O [cytosol] + lipoic acid [extracellular] + Na+ [extracellular] → ADP [cytosol] + H+ [cytosol] + lipoic acid [cytosol] + Na+ [cytosol] + Pi [cytosol] | several | - | SLC5A6 | 10329687, 10334869, 12646417, 15561972, 9516450
LPCHOLt: Lysophosphatidylcholine Transport | 2-lysolecithin pool [extracellular] ⇌ 2-lysolecithin pool [cytosol] | several | - | - | 9430701
MAGt: Monoacylglycerol 2 Transport | 1-acylglycerol-3P pool [extracellular] ⇌ 1-acylglycerol-3P pool [cytosol] | several | 1.2.1.5 | - | 10344773
NAt: Sodium Transport (Uniport) | Na+ [extracellular] ⇌ Na+ [cytosol] | several | - | SLC5A1 or SLC5A5 or SLC5A3 | 10893432, 11024018, 11034615, 12679487, 12748858, 1372904, 15546855, 2490366, 7537337, 7789985, 8063771, 8559252, 8806637, 9341168
NAt5: Sodium/Ammonium Proton Antiporter | Na+ [cytosol] + NH4+ [extracellular] ⇌ Na+ [extracellular] + NH4+ [cytosol] | several | - | SLC9A3 or SLC9A1 or SLC9A2 | 10444453, 12845533, 2536298, 2581505, 7631746, 8199403, 8595899
NH4t3r: Transport of Ammonium ion via Proton Antiport | H+ [extracellular] + NH4+ [cytosol] ⇌ H+ [cytosol] + NH4+ [extracellular] | several | 2.7.4.6 | RHAG or RHBG | 10444453, 11024028, 12920597, 1417776, 14966114, 15284342, 8595899
NH4tn: Transport of Ammonium ion, Nuclear | NH4+ [cytosol] ⇌ NH4+ [nucleus] | several | - | - | -
NH4tp: Transport of Ammonium ion, Peroxisomal | NH4+ [cytosol] ⇌ NH4+ [peroxisome] | several | 2.7.4.6 | - | -
OCCOAtx: Fatty Acid Intracellular Transport | octanoyl-CoA [cytosol] ⇌ octanoyl-CoA [peroxisome] | several | - | - | -
ORETNtn: 4-Oxo-Retinoic Acid Transport, Nuclear | 4-oxo-13-cis-retinoate [cytosol] ⇌ 4-oxo-13-cis-retinoate [nucleus] | several | - | - | 1503811
ORETNtn2: 13-Cis-4-Oxo-Retinoic Acid Transport, Nuclear | 13-cis-oxo-retinoate [cytosol] ⇌ 13-cis-oxo-retinoate [nucleus] | several | - | - | 1503811
OXAtp: Oxalate Transport Out of Peroxisome | oxalate [peroxisome] → oxalate [cytosol] | several | 4.1.1.23 | - | 15240345
PA_HSter: Phosphatidate Scramblase | phosphatidate-LD-TAG pool [cytosol] ⇌ phosphatidate-LD-TAG pool [endoplasmic reticulum] | several | - | - | 10856717
PA_HStg: Phosphatidate Scramblase | phosphatidate-LD-TAG pool [cytosol] ⇌ phosphatidate-LD-TAG pool [Golgi apparatus] | several | - | - | 10856717
PA_HStn: Phosphatidate Transport, Nuclear | phosphatidate-LD-TAG pool [cytosol] ⇌ phosphatidate-LD-TAG pool [nucleus] | several | - | - | -
PCFLOPm: Phosphatidylcholine Flippase | ATP [cytosol] + H2O [cytosol] + PC-LD pool [mitochondria] → ADP [cytosol] + H+ [cytosol] + PC-LD pool [cytosol] + Pi [cytosol] | several | 3.6.3.1 | ATP10A | 10856717, 11353404
HMR_0476 | ATP [cytosol] + H2O [cytosol] + PC-LD pool [cytosol] → ADP [cytosol] + H+ [cytosol] + PC-LD pool [extracellular] + Pi [cytosol] | several | - | ENSAMEG00000001034 or ABCA1 | 16858612
HMR_0734 | PC-LD pool [cytosol] ⇌ PC-LD pool [Golgi apparatus] | several | - | - | -
PCHOLHSTDe: Transport of Phosphatidylcholine | PC-LD pool [cytosol] → PC-LD pool [extracellular] | several | - | - | -
PCHOL_HStn: Phosphatidylcholine Scramblase | PC-LD pool [cytosol] ⇌ PC-LD pool [nucleus] | several | - | - | -
PHYTt: Fatty Acid Transport via Diffusion | Phytanate [extracellular] ⇌ Phytanate [cytosol] | several | 1.14.99.1 | - | -
PIter: Phosphate Transport, Endoplasmic Reticulum | Pi [endoplasmic reticulum] ⇌ Pi [cytosol] | several | - | SLC37A4 | 11879177
PItx: Phosphate Transporter, Peroxisome | Pi [cytosol] ⇌ Pi [peroxisome] | several | 2.4.1.198 | - | -
PRISTANALtx: Transport of Pristanal, Peroxisomal | 2(S)-pristanal [peroxisome] ⇌ 2(S)-pristanal [cytosol] | several | - | - | -
PRISTtx: Transport of Pristanic Acid, Peroxisomal | pristanic acid [peroxisome] ⇌ pristanic acid [cytosol] | several | 1.13.11.27 | - | -
PRISTte: Transport (ATP-Dependent) into Extracellular Space | ATP [cytosol] + H2O [cytosol] + pristanic acid [cytosol] → ADP [cytosol] + H+ [cytosol] + Pi [cytosol] + pristanic acid [extracellular] | several | - | - | 9831619, 5555776, 23104810
PYAM5Ptm: Pyridoxamine 5'-Phosphate Transport via Diffusion, Mitochondrial | pyridoxamine-phosphate [cytosol] ⇌ pyridoxamine-phosphate [mitochondria] | several | - | - | 6263901, 7174673
PYDX5Ptm: Pyridoxal 5'-Phosphate Transport via Diffusion, Mitochondrial | pyridoxal-phosphate [cytosol] ⇌ pyridoxal-phosphate [mitochondria] | several | - | - | 6263901, 7174673
RAtn3: 13-Cis-Retinoic Acid Transport, Nuclear | 13-cis-retinoate [cytosol] ⇌ 13-cis-retinoate [nucleus] | several | 2.4.2.2 | - | 1503811
RETFAt: Fatty Acid Retinol Efflux | retinyl-ester [cytosol] → retinyl-ester [extracellular] | several | - | - | 1503811
RETFAt1: Fatty Acid Retinol Efflux (9-Cis) | Fatty Acid 9-Cis-Retinol [cytosol] → Fatty Acid 9-Cis-Retinol [extracellular] | several | - | - | 1503811
SCP22x: Sterol Carrier Protein 2 | 4,8-Dimethylnonanoyl Coenzyme A [cytosol] ⇌ 4,8-Dimethylnonanoyl Coenzyme A [peroxisome] | several | 1.5.1.10 | SCP2 | 1703300
Ser_Thrtg: Ser/Thr Transport (from Golgi to Lysosome) | Protein-Linked Serine Or Threonine Residue (O-Glycosylation Site) [Golgi apparatus] ⇌ Protein-Linked Serine Or Threonine Residue (O-Glycosylation Site) [lysosome] | several | - | - | 10811962, 11161786
THMPPtm: Thiamine Diphosphate Transport in via Anion Antiport, Mitochondria | 2 H2O [mitochondria] + thiamin-PP [cytosol] → 2 H2O [cytosol] + thiamin-PP [mitochondria] | several | - | - | 12014993
THMTPt: Thiamine Triphosphate Transport in via Anion Antiport | 3 H2O [extracellular] + thiamin-PPP [cytosol] → 3 H2O [cytosol] + thiamin-PPP [extracellular] | several | - | SLC19A1 | 10542220, 14770311
TMNDNCCOAtx: Fatty Acid Intracellular Transport | (5Z,8Z,11Z,14Z,17Z)-eicosapentaenoyl-CoA [cytosol] ⇌ (5Z,8Z,11Z,14Z,17Z)-eicosapentaenoyl-CoA [peroxisome] | several | - | - | -
XOL27OHtm: 27 Hydroxy Cholesterol Transport | 26-hydroxycholesterol [endoplasmic reticulum] ⇌ 26-hydroxycholesterol [mitochondria] | several | - | - | -
XOL27OHtmc: Transport of 26-Hydroxycholesterol, Intracellular | 26-hydroxycholesterol [mitochondria] ⇌ 26-hydroxycholesterol [cytosol] | several | - | - | -
XOL27OHte: Transport of 26-Hydroxycholesterol, Extracellular Space, within Lipoproteins | 26-hydroxycholesterol [cytosol] → 26-hydroxycholesterol [extracellular] | several | - | - | 10998465
XOL7AH2tr: Lipid, Flip-Flop Intracellular Transport | 5beta-cholestane-3alpha,7alpha-diol [cytosol] ⇌ 5beta-cholestane-3alpha,7alpha-diol [endoplasmic reticulum] | several | - | - | 12840657
XOLDIOLONEtm: Lipid, Flip-Flop Intracellular Transport | 7alpha,12alpha-dihydroxycholest-4-en-3-one [mitochondria] ⇌ 7alpha,12alpha-dihydroxycholest-4-en-3-one [endoplasmic reticulum] | several | - | - | 12840657
HMR_1592 | 7alpha,12alpha-dihydroxycholest-4-en-3-one [endoplasmic reticulum] + ATP [endoplasmic reticulum] + H2O [endoplasmic reticulum] → 7alpha,12alpha-dihydroxycholest-4-en-3-one [cytosol] + ADP [endoplasmic reticulum] + H+ [endoplasmic reticulum] + Pi [endoplasmic reticulum] | several | - | - | 12543708
HMR_1593 | 7alpha,12alpha-dihydroxycholest-4-en-3-one [cytosol] ⇌ 7alpha,12alpha-dihydroxycholest-4-en-3-one [endoplasmic reticulum] | several | - | - | 12543708
XOLDIOLONEATP: Transport of 7Alpha, 12Alpha-Dihydroxycholest-4-En-3-One, Active Transport | 7alpha,12alpha-dihydroxycholest-4-en-3-one [cytosol] + ATP [cytosol] + H2O [cytosol] → ADP [cytosol] + H+ [cytosol] + Pi [cytosol] + 7alpha,12alpha-dihydroxycholest-4-en-3-one [extracellular] | several | - | ABCC11 or ABCC3 or ABCB11 | 19498215
XOLESTte: Cholesterol Ester Transporter | Cholesterol Ester [extracellular] ⇌ Cholesterol Ester [cytosol] | several | - | - | 12840657
XOLTRI24tc: 24 Trihydroxy Cholesterol Transport | cholest-5-ene-3beta,7alpha,24(S)-triol [endoplasmic reticulum] ⇌ cholest-5-ene-3beta,7alpha,24(S)-triol [cytosol] | several | 6.2.1.7 | - | -
XOLTRI24te: 24 Trihydroxy Cholesterol Transport | cholest-5-ene-3beta,7alpha,24(S)-triol [cytosol] ⇌ cholest-5-ene-3beta,7alpha,24(S)-triol [extracellular] | several | 6.2.1.7 | - | -
XOLTRI25tc: 25 Trihydroxy Cholesterol Transport | cholest-5-ene-3beta,7alpha,25-triol [endoplasmic reticulum] ⇌ cholest-5-ene-3beta,7alpha,25-triol [cytosol] | several | 6.2.1.7 | - | -
XOLTRI25te: 25 Trihydroxy Cholesterol Transport | cholest-5-ene-3beta,7alpha,25-triol [cytosol] ⇌ cholest-5-ene-3beta,7alpha,25-triol [extracellular] | several | 6.2.1.7 | - | -
XOLTRI27tc: 27 Trihydroxy Cholesterol Transport | cholest-5-ene-3beta,7alpha,27-triol [endoplasmic reticulum] ⇌ cholest-5-ene-3beta,7alpha,27-triol [cytosol] | several | - | - | -
XOLTRI27te: 27 Trihydroxy Cholesterol Transport | cholest-5-ene-3beta,7alpha,27-triol [cytosol] ⇌ cholest-5-ene-3beta,7alpha,27-triol [extracellular] | several | - | - | -
r0931: Transport Reaction | arachidonate [lysosome] → arachidonate [endoplasmic reticulum] | several | - | - | 11023036, 12739169, 12856180, 12883891, 1554704, 18021224, 4553030, 793184, 8725559, 8781017
r0936: Transport Reaction | palmitate [lysosome] → palmitate [endoplasmic reticulum] | several | - | - | 11023036, 12739169, 12856180, 12883891, 1554704, 18021224, 4553030, 793184, 8725559, 8781017
r0983: Solute Carrier Family 27 (Fatty Acid Transporter), Member 5 Tcdb:4.C.1.1.5 Tcdb:4.C.1.1.8 | stearidonic acid [lysosome] → stearidonic acid [endoplasmic reticulum] | several | - | SLC27A5 | 11023036, 12739169, 12856180, 12883891, 1554704, 18021224, 4553030, 793184, 8725559, 8781017
r0986: Vesicular Transport | linoleate [lysosome] → linoleate [endoplasmic reticulum] | several | - | - | 11023036, 12739169, 12856180, 12883891, 1554704, 18021224, 4553030, 793184, 8725559, 8781017
r0988: Postulated Transport Reaction | lanosterol [endoplasmic reticulum] → lanosterol [peroxisome] | several | - | - | 11023036, 12739169, 12856180, 12883891, 1554704, 18021224, 4553030, 793184, 8725559, 8781017
r0989: Postulated Transport Reaction | choloyl-CoA [endoplasmic reticulum] ⇌ choloyl-CoA [cytosol] | several | - | - | 10884298, 6469982
HMR_1656 | choloyl-CoA [cytosol] ⇌ choloyl-CoA [peroxisome] | several | - | - | 10884298, 6469982
HMR_7758: HMR 7758 | choloyl-CoA [cytosol] + H+ [inner mitochondria] → choloyl-CoA [mitochondria] + H+ [mitochondria] | several | - | DBI | -
r1012: Postulated Transport Reaction | 25(R)DHCA-CoA [endoplasmic reticulum] + ATP [endoplasmic reticulum] + H2O [endoplasmic reticulum] → 25(R)DHCA-CoA [peroxisome] + ADP [endoplasmic reticulum] + H+ [endoplasmic reticulum] + Pi [endoplasmic reticulum] | several | - | - | 12543708, 17034878
r1017: Vesicular Transport | ATP [peroxisome] + H2O [peroxisome] + taurocholate [peroxisome] → ADP [peroxisome] + H+ [peroxisome] + Pi [peroxisome] + taurocholate [extracellular] | several | - | - | 12663868, 14716480, 15209530, 15297262, 1599411, 17416343, 9068608
r1021: Postulated Transport Reaction | 3alpha,7alpha-dihydroxy-5beta-cholest-24-enoyl-CoA [mitochondria] ⇌ 3alpha,7alpha-dihydroxy-5beta-cholest-24-enoyl-CoA [cytosol] | several | - | - | 10884298, 6469982
r1029: Vesicular Transport | ATP [peroxisome] + H2O [peroxisome] + taurochenodeoxycholate [peroxisome] → ADP [peroxisome] + H+ [peroxisome] + Pi [peroxisome] + taurochenodeoxycholate [extracellular] | several | - | - | 15297262, 17416343
r1298: Vesicular Transport | gamma-linolenate [lysosome] → gamma-linolenate [endoplasmic reticulum] | several | 3.1.1.13 | - | 11023036, 12739169, 12856180, 12883891, 1554704, 18021224, 4553030, 793184, 8725559, 8781017
r1301: Vesicular Transport | oleate [lysosome] → oleate [endoplasmic reticulum] | several | 3.1.1.13 | - | 11023036, 12739169, 12856180, 12883891, 1554704, 18021224, 4553030, 793184, 8725559, 8781017
r1303: Vesicular Transport | palmitolate [lysosome] → palmitolate [endoplasmic reticulum] | several | 3.1.1.13 | - | 11023036, 12739169, 12856180, 12883891, 1554704, 18021224, 4553030, 793184, 8725559, 8781017
r1364: Vesicular Transport | linolenate [lysosome] → linolenate [endoplasmic reticulum] | several | - | - | 11023036, 12739169, 12856180, 12883891, 1554704, 18021224, 4553030, 793184, 8725559, 8781017
r1367: Vesicular Transport | dihomo-gamma-linolenate [lysosome] → dihomo-gamma-linolenate [endoplasmic reticulum] | several | - | - | 11023036, 12739169, 12856180, 12883891, 1554704, 18021224, 4553030, 793184, 8725559, 8781017
r1421: Free Diffusion | formaldehyde [extracellular] ⇌ formaldehyde [cytosol] | several | 4.2.1.1 | - | 10938543, 11493685, 12713833, 12747791, 14640555, 17259996, 17504134, 17826101, 7011879, 7672338
HMR_8532 | formaldehyde [cytosol] ⇌ formaldehyde [mitochondria] | several | - | - | -
HMR_3867: HMR 3867 | formaldehyde [cytosol] ⇌ formaldehyde [peroxisome] | several | - | - | -
HMR_8531 | formaldehyde [cytosol] ⇌ formaldehyde [lysosome] | several | - | - | -
r1423: Facilitated Diffusion | Pi [cytosol] → Pi [extracellular] | several | 4.2.1.1 | - | 10938543, 11493685, 12713833, 12747791, 14640555, 17259996, 17504134, 17826101, 7011879, 7672338
r1441: Active Transport | thioredoxin [cytosol] → thioredoxin [mitochondria] | several | 3.4.19.9 | - | 12930836, 16288981, 911815
r1468: Postulated Transport Reaction | palmitoleoyl-CoA [cytosol] ⇌ palmitoleoyl-CoA [mitochondria] | several | 2.3.1.86 | - | -
r1526: ATP-Binding Cassette (ABC) Tcdb:3.A.1.211.1 | ATP [cytosol] + H2O [cytosol] + Gm4-Pool [cytosol] → ADP [cytosol] + H+ [cytosol] + Pi [cytosol] + Gm4-Pool [extracellular] | several | 1.3.1.27 | ABCA1 | 16858612
r2537: Utilized Transport | gamma-linolenoyl-CoA [cytosol] ⇌ gamma-linolenoyl-CoA [endoplasmic reticulum] | several | - | - | 10049700, 10574970, 11389679, 11557028, 11564694, 12824232, 12930836, 14574404, 16288981, 911815
r2538: Utilized Transport | dihomo-gamma-linolenoyl-CoA [cytosol] ⇌ dihomo-gamma-linolenoyl-CoA [endoplasmic reticulum] | several | - | - | 10049700, 10574970, 11389679, 11557028, 11564694, 12824232, 12930836, 14574404, 16288981, 911815
PIt8: Phosphate Transport In/Out via Na+ Symporter | 1.5 Na+ [extracellular] + Pi [extracellular] ⇌ 1.5 Na+ [cytosol] + Pi [cytosol] | several | - | SLC20A2 or SLC20A1 | 12759754
C2tcx: Transport of Acetylcarnitine from Peroxisomes to Cytosol | O-acetylcarnitine [peroxisome] ⇌ O-acetylcarnitine [cytosol] | several | - | SLC25A20 | -
ACRNtm: O-Acetylcarnintine Transport into Mitochondria via Diffusion | O-acetylcarnitine [cytosol] ⇌ O-acetylcarnitine [mitochondria] | several | 3.1.3.2 | SLC25A20 | 14598172, 977593
ACRNte: Transport of O-Acetylcarnitine | Na+ [cytosol] + O-acetylcarnitine [cytosol] ⇌ Na+ [extracellular] + O-acetylcarnitine [extracellular] | several | - | SLC22A5 | -
ACRNtr: Transport of Acetyl Carnitine | O-acetylcarnitine [extracellular] ⇌ O-acetylcarnitine [cytosol] | several | - | - | -
C9BRxtc: Transport of Dimethylnonanoylcarnitine from Peroxisomes to Cytosol | 4,8-dimethylnonanoylcarnitine [peroxisome] ⇌ 4,8-dimethylnonanoylcarnitine [cytosol] | several | - | SLC25A20 | -
DCSPTN1COAtxc: Transport of Docosapentenoylcoa into Peroxisomes. | (4Z,7Z,10Z,13Z,16Z)-docosapentaenoyl-CoA [cytosol] + ATP [cytosol] + H2O [cytosol] → (4Z,7Z,10Z,13Z,16Z)-docosapentaenoyl-CoA [peroxisome] + ADP [cytosol] + H+ [cytosol] + Pi [cytosol] | several | - | ABCD2 and ABCD1 | 18854420
DOCO13ECOAtxc: Transport of 13-Docosenoylcoa into Peroxisomes | ATP [cytosol] + H2O [cytosol] + 13-Docosenoyl Coenzyme A [cytosol] → ADP [cytosol] + H+ [cytosol] + Pi [cytosol] + 13-Docosenoyl Coenzyme A [peroxisome] | several | - | ABCD2 and ABCD1 | 18854420
DOCOSCOAtxc: Transport of Behenoylcoa into Peroxisomes | ATP [cytosol] + docosanoyl-CoA [cytosol] + H2O [cytosol] → ADP [cytosol] + docosanoyl-CoA [peroxisome] + H+ [cytosol] + Pi [cytosol] | several | - | ABCD2 and ABCD1 | 18854420
NRVNCCOAtxc: Transport of Nervonylcoa into Peroxisomes | (15Z)-tetracosenoyl-CoA [cytosol] + ATP [cytosol] + H2O [cytosol] → (15Z)-tetracosenoyl-CoA [peroxisome] + ADP [cytosol] + H+ [cytosol] + Pi [cytosol] | several | - | ABCD2 and ABCD1 | 18854420
SCP21cx: Transport of Phytanoylcoa from Cytosol to Peroxisomes. | ATP [cytosol] + H2O [cytosol] + phytanoyl-CoA [cytosol] → ADP [cytosol] + H+ [cytosol] + phytanoyl-CoA [peroxisome] + Pi [cytosol] | several | - | ABCD3 | 11356164
STRDNCCOAtxc: Transport of Stearidonylcoa into Peroxisomes. | (6Z,9Z,12Z,15Z)-octadecatetraenoyl-CoA [cytosol] + ATP [cytosol] + H2O [cytosol] → ADP [cytosol] + H+ [cytosol] + Pi [cytosol] + (6Z,9Z,12Z,15Z)-octadecatetraenoyl-CoA [peroxisome] | several | - | ABCD1 | -
BALAPAT1tc: Transport of Beta Alanine by Pat1 in Renal And Intestinal Cells | beta-alanine [extracellular] + H+ [extracellular] → beta-alanine [cytosol] + H+ [cytosol] | several | - | SLC36A1 | 17123464, 18400692, 15345686, 18195088
CARhPTtc: Transport of L-Carnosine by Hpt3 Or Hpt4 Peptide Transporter | carnosine [lysosome] → carnosine [cytosol] | several | - | SLC15A4 or SLC15A3 | 16289537, 12905028, 17681807
CARNtr: Transport of Carnosine | carnosine [extracellular] ⇌ carnosine [cytosol] | several | - | - | -
HIShPTtc: Transport of L-Histidine by Hpt3 Or Hpt4 Peptide Transporters | H+ [lysosome] + histidine [lysosome] → H+ [cytosol] + histidine [cytosol] | several | - | SLC15A4 or SLC15A3 | 16289537, 12905028, 17681807
HPETFABP1tc: Transport of 5-HPETE into the Enterocytes | 2 5(S)-HPETE [cytosol] ⇌ 2 5(S)-HPETE [endoplasmic reticulum] | several | - | FABP1 | 9555061, 9054409, 9082452
VITEtl: Efflux of Alpha-Tocopherol into the Lyphatics in Chylomicrons | alpha-tocopherol [cytosol] + ATP [cytosol] + H2O [cytosol] → ADP [cytosol] + alpha-tocopherol [extracellular] + H+ [cytosol] + Pi [cytosol] | several | - | ABCA1 | 15213020, 17320165
3AIB_Dtm: Transport of 3Aib_D into Mitochondria | D-3-amino-isobutanoate [cytosol] ⇌ D-3-amino-isobutanoate [mitochondria] | several | - | - | -
AHCYStd: Diffusion of S-Adenosyl-L-Homocysteine | SAH [mitochondria] ⇌ SAH [cytosol] | several | - | - | 8283303
Coqe: Transport of Q10 | ubiquinone [extracellular] ⇌ ubiquinone [cytosol] | several | - | - | -
DATPtm: Transport of dATP into Mitochondria | dATP [cytosol] → dATP [mitochondria] | several | - | - | 16816105, 17403938
DCTPtm: Transport of dCTP into Mitochondria | dCTP [cytosol] → dCTP [mitochondria] | several | - | - | 16816105, 17403938
DGTPtm: Transport of dGTP into Mitochondria | dGTP [cytosol] → dGTP [mitochondria] | several | - | - | 16816105, 17403938
DHAPtc: Transport of Dihydroxyacetone Phosphate into Cytosol | DHAP [mitochondria] → DHAP [cytosol] | several | - | - | -
HMR_4393 | DHAP [cytosol] ⇌ DHAP [peroxisome] | several | - | - | 17045662
DHAPtr: Transport of Dihydroxyacetone Phosphate | DHAP [extracellular] ⇌ DHAP [cytosol] | several | - | - | -
DTTPtm: Transport of dTTP into Mitochondria | dTTP [cytosol] → dTTP [mitochondria] | several | - | - | 16816105, 17403938
FMNALKPle: Acid Phosphatase (FMN), Extracellular | H2O + FMN → Pi + riboflavin | extracellular | - | ALPI | -
HMR_6505 | riboflavin [cytosol] ⇌ riboflavin [extracellular] | several | - | - | -
HMR_8730 | ATP [cytosol] + H2O [cytosol] + riboflavin [extracellular] → ADP [cytosol] + H+ [cytosol] + Pi [cytosol] + riboflavin [cytosol] | several | - | SLC52A3 | -
RIBFLVte: Secretion of Riboflavin | ATP [cytosol] + H2O [cytosol] + riboflavin [cytosol] → ADP [cytosol] + H+ [cytosol] + Pi [cytosol] + riboflavin [extracellular] | several | - | SLC52A2 | 21854757, 20463145
KHte: K Transport | H+ [cytosol] + K+ [extracellular] ⇌ H+ [extracellular] + K+ [cytosol] | several | - | - | -
NADtm: Transport of NAD into Mitochondria | NAD+ [cytosol] ⇌ NAD+ [mitochondria] | several | - | - | -
PNTEHe: (R)-Pantetheine Amidohydrolase | H2O + pantetheine → pantothenate + cysteamine | extracellular | 3.5.1.92 | - | -
CYSAMOe: Cysteamine:Oxygen Oxidoreductase, Extracellular | O2 + cysteamine → H+ + hypotaurine | extracellular | 1.13.11.19 | - | -
HMR_4721 | Na+ [extracellular] + pantothenate [extracellular] → Na+ [cytosol] + pantothenate [cytosol] | several | - | SLC5A6 | 10334869, 12603856, 17024033, 9516450
PNTORDe: Release of Pantothenate | pantothenate [cytosol] → pantothenate [extracellular] | several | - | - | 21749321
HMR_8930 | ATP [cytosol] + H2O [cytosol] + 2 Na+ [extracellular] + pantothenate [extracellular] → ADP [cytosol] + H+ [cytosol] + 2 Na+ [cytosol] + pantothenate [cytosol] + Pi [cytosol] | several | - | SLC5A6 | -
PNTOte: Transport of (R)-Pantothenate | pantothenate [extracellular] ⇌ pantothenate [cytosol] | several | - | - | -
HMR_9607 | 2 Na+ [extracellular] + pantothenate [extracellular] → 2 Na+ [cytosol] + pantothenate [cytosol] | several | - | SLC5A6 | -
PNTOt5: Pantothenate Sodium Symporter Ii | ATP [cytosol] + H2O [cytosol] + Na+ [extracellular] + pantothenate [extracellular] → ADP [cytosol] + H+ [cytosol] + Na+ [cytosol] + pantothenate [cytosol] + Pi [cytosol] | several | - | SLC5A6 | 10329687, 10334869, 12646417, 15561972, 9516450
PPItm: Diphopshate Transporter, Mitochondrial | PPi [cytosol] ⇌ PPi [mitochondria] | several | - | - | -
PTPATe: Phosphopantetheine Adenylyltransferase, Extracellular | ATP + H+ + phosphopantetheine ⇌ PPi + dephospho-CoA | extracellular | 2.7.7.3 | - | -
Q10H2e: Transport of Ubiquinol into Lymph | ubiquinol [cytosol] ⇌ ubiquinol [extracellular] | several | - | - | 17482886
SFCYSe: Secretion of Sulfocysteine into Extracellular Space | S-Sulfo-L-Cysteine [cytosol] ⇌ S-Sulfo-L-Cysteine [extracellular] | several | - | - | 2621485
q10h2tc: Transport of Ubiquinol into Cytosol | ubiquinol [mitochondria] ⇌ ubiquinol [cytosol] | several | - | - | -
q10tm: Transport of Ubiquinone into Mitochondria | ubiquinone [cytosol] ⇌ ubiquinone [mitochondria] | several | - | - | -
34HPPte: Transport of 3- (4-Hydroxyphenyl)Pyruvate | 4-hydroxyphenylpyruvate [extracellular] ⇌ 4-hydroxyphenylpyruvate [cytosol] | several | - | - | -
HMR_6781 | 4-hydroxyphenylpyruvate [cytosol] + H+ [cytosol] ⇌ 4-hydroxyphenylpyruvate [mitochondria] + H+ [mitochondria] | several | - | - | -
3MOBte: Transport of 3-Methyl-2-Oxobutanoate | 3-methyl-2-oxobutyrate [extracellular] ⇌ 3-methyl-2-oxobutyrate [cytosol] | several | - | - | -
HMR_3746 | 3-methyl-2-oxobutyrate [cytosol] ⇌ 3-methyl-2-oxobutyrate [mitochondria] | several | - | - | -
3MOBt2im: 3-Methyl-2-Oxobutanoate Mitochondrial Transport via Proton Symport | 3-methyl-2-oxobutyrate [cytosol] + H+ [cytosol] → 3-methyl-2-oxobutyrate [mitochondria] + H+ [mitochondria] | several | - | - | 8428987
3MOPte: Transport of 3-Methyl-2-Oxopentanoate | 2-oxo-3-methylvalerate [extracellular] ⇌ 2-oxo-3-methylvalerate [cytosol] | several | - | - | -
HMR_8093 | 2-oxo-3-methylvalerate [cytosol] + H+ [cytosol] → 2-oxo-3-methylvalerate [mitochondria] + H+ [mitochondria] | several | - | - | -
4MOPte: Transport of 4-Methyl-2-Oxopentanoate | 4-methyl-2-oxopentanoate [extracellular] ⇌ 4-methyl-2-oxopentanoate [cytosol] | several | - | - | -
HMR_8099 | 4-methyl-2-oxopentanoate [cytosol] + H+ [cytosol] → 4-methyl-2-oxopentanoate [mitochondria] + H+ [mitochondria] | several | - | - | -
5MTAte: Transport of 5-S-Methyl-5-Thioadenosine | 5-methylthioadenosine [extracellular] ⇌ 5-methylthioadenosine [cytosol] | several | - | - | -
5OXPROt: Transport of 5-Oxoprolinate | 2 Na+ [extracellular] + 5-oxoproline [extracellular] ⇌ 5-oxoproline [cytosol] + 2 Na+ [cytosol] | several | - | - | -
AHCYSte: Transport of S-Adenosyl-L-Homocysteine | SAH [extracellular] ⇌ SAH [cytosol] | several | - | - | -
AICARte: Transport of 5-Amino-1- (5-Phospho-D-Ribosyl)Imidazole-4-Carboxamide | AICAR [extracellular] ⇌ AICAR [cytosol] | several | 1.1.1.44 | - | -
ANTHte: Transport of Anthranilate | anthranilate [extracellular] ⇌ anthranilate [cytosol] | several | - | - | -
CBASPte: Transport of N-Carbamoyl-L-Aspartate | N-carbamoyl-L-aspartate [extracellular] ⇌ N-carbamoyl-L-aspartate [cytosol] | several | - | - | -
GLYALDtr: Transport of Glyceraldehyde | Na+ [extracellular] + glyceraldehyde [extracellular] ⇌ glyceraldehyde [cytosol] + Na+ [cytosol] | several | - | - | -
3ANTHRNtr: Transport of 3-Hydroxyanthranilate | 3-hydroxyanthranilate [extracellular] ⇌ 3-hydroxyanthranilate [cytosol] | several | - | - | -
2PGtr: Transport of 2-Phospho-D-Glycerate | 2-phospho-D-glycerate [extracellular] ⇌ 2-phospho-D-glycerate [cytosol] | several | - | - | -
CHOLPtr: Transport of Choline Phosphate | phosphocholine [extracellular] ⇌ phosphocholine [cytosol] | several | - | - | -
HMR_8244 | phosphocholine [cytosol] ⇌ phosphocholine [lysosome] | several | - | - | -
HMR_8243 | phosphocholine [cytosol] ⇌ phosphocholine [Golgi apparatus] | several | - | - | -
CHOLPtn: Choline Phosphate Intracellular Transport | phosphocholine [cytosol] ⇌ phosphocholine [nucleus] | several | - | - | -
CYST_Ltr: Transport of Cystine | L-cystathionine [extracellular] ⇌ L-cystathionine [cytosol] | several | - | - | -
HMR_3921 | L-cystathionine [cytosol] ⇌ L-cystathionine [mitochondria] | several | - | - | -
DCMPtr: Transport of dCMP | dCMP [extracellular] ⇌ dCMP [cytosol] | several | - | - | -
HMR_8490 | dCMP [cytosol] ⇌ dCMP [lysosome] | several | - | - | -
DCMPtm | dCMP [mitochondria] ⇌ dCMP [cytosol] | several | - | - | -
DMGLYtr: Transport of Dimethylglycine | dimethylglycine [extracellular] ⇌ dimethylglycine [cytosol] | several | - | - | -
HMR_8438 | dimethylglycine [cytosol] ⇌ dimethylglycine [mitochondria] | several | - | - | -
FUMtr: Transport of Fumarate | fumarate [extracellular] ⇌ fumarate [cytosol] | several | - | - | -
G3PCtr: Transport of Glycerophosphocholine | sn-glycerol-3-PC [extracellular] ⇌ sn-glycerol-3-PC [cytosol] | several | - | - | -
GLCURtr: Transport of D-Glucuronate | glucuronate [extracellular] ⇌ glucuronate [cytosol] | several | - | - | -
HMR_8887 | glucuronate [cytosol] + H+ [cytosol] ⇌ glucuronate [lysosome] + H+ [lysosome] | several | - | SLC17A5 | -
HMR_8886 | glucuronate [cytosol] → glucuronate [endoplasmic reticulum] | several | - | - | -
XANtr: Transport of Xanthine | xanthine [extracellular] ⇌ xanthine [cytosol] | several | - | - | -
HMR_4647 | xanthine [cytosol] ⇌ xanthine [peroxisome] | several | - | - | -
XMPtr: Transport of XMP | xanthosine-5-phosphate [extracellular] ⇌ xanthosine-5-phosphate [cytosol] | several | - | - | -
XTSNtr: Transport of Xanthosine | xanthosine [extracellular] ⇌ xanthosine [cytosol] | several | - | - | -
3PGtr: Transport of 3-Phospho-D-Glycerate | 3-phospho-D-glycerate [extracellular] ⇌ 3-phospho-D-glycerate [cytosol] | several | - | - | -
HMR_4367 | 3-phospho-D-glycerate [cytosol] ⇌ 3-phospho-D-glycerate [mitochondria] | several | - | - | 4358819
UDPGLCURtr: Transport of UDP-Glucuronate | UDP-glucuronate [extracellular] ⇌ UDP-glucuronate [cytosol] | several | - | - | -
HMR_7568 | UDP-glucuronate [cytosol] + UDP-N-acetylglucosamine [cytosol] → 2 H+ [cytosol] + hyaluronan biosynthesis, precursor 1 [extracellular] + 2 UDP [cytosol] | several | 2.4.1.212 | ENSAMEG00000007678 or HAS2 or HAS1 | -
HMR_7569 | hyaluronan biosynthesis, precursor 1 [extracellular] + UDP-glucuronate [cytosol] + UDP-N-acetylglucosamine [cytosol] → 2 H+ [cytosol] + hyaluronate [extracellular] + 2 UDP [cytosol] | several | 2.4.1.212 | ENSAMEG00000007678 or HAS2 or HAS1 | -
HMR_7570 | hyaluronate [extracellular] → hyaluronate [lysosome] | several | - | - | -
IMPtr: Transport of IMP | IMP [extracellular] ⇌ IMP [cytosol] | several | - | - | -
GLYC3tr: Transport of Glycerophosphoric Acid | sn-glycerol-3-phosphate [extracellular] ⇌ sn-glycerol-3-phosphate [cytosol] | several | - | - | -
HMR_6389 | Pi [mitochondria] + sn-glycerol-3-phosphate [cytosol] → Pi [cytosol] + sn-glycerol-3-phosphate [mitochondria] | several | - | SLC37A1 | 12811562
HMR_8891 | sn-glycerol-3-phosphate [cytosol] → sn-glycerol-3-phosphate [mitochondria] | several | - | - | -
HMR_5414 | sn-glycerol-3-phosphate [cytosol] ⇌ sn-glycerol-3-phosphate [peroxisome] | several | - | - | 17045662
GLYC2P3Pc: Formation of Glycerol-3-Phosphate | Glycerol 2-Phosphate ⇌ sn-glycerol-3-phosphate | cytosol | 3.1.1.4 | - | 182119, 3829393
NICRNtr: Transport of Nicotinate D-Ribonucleotide | nicotinate ribonucleotide [extracellular] ⇌ nicotinate ribonucleotide [cytosol] | several | - | - | -